# Mycolic acid biosynthesis - Salmonella bongori NCTC 12419
KEGG pathway sbg00074
Organism: Salmonella bongori NCTC 12419 (Prokaryotes > Bacteria > Enterobacteria > Salmonella)
Genes are placed on KEGG's reference pathway by orthology. The organism may not use every step.
Class: Metabolism > Lipid metabolism

Mycolic acids are alpha-alkyl, beta-hydroxy long-chain fatty acids, which are essential components of the cell walls of mycobacteria and related bacteria such as Nocardia and Rhodococcus. The structures of mycolic acids are composed of a meromycolic chain and an alpha-branch. Functional groups and carbon chain lengths vary depending on the genus, species and strain levels of bacteria. Corynebacteria also synthesize mycolic acids, called corynomycolic acids, which are shorter and less modified than mycobacterial mycolic acids. In mycobacteria, the biosynthetic pathway starts with de novo synthesis and elongation of fatty acids by FAS I and FAS II, respectively. FAS II products undergo further elongation, desaturation and modification to produce meromycolic acids, while carboxylation of very-long-chain acyl-CoA further elongated by FAS I yields carboxyacyl-CoA (alpha-branch). Mycolic beta-ketoester formed by condensation of the activated meromycolic chain and the carboxylated acyl chain, upon reduction, leads to the mature mycolate, TMM (trehalose monomycolate). Mycolyltransferase (Ag85) then catalyzes the transfer of a mycolate from TMM to the cell wall arabinogalactan and to other TMMs to form mAGP and TDM (trehalose dimycolate), respectively.

## Reactions
  Malonyl-CoA + Acyl-carrier protein => Malonyl-[acyl-carrier protein]. Malonyl-CoA + Acyl-carrier protein <=> CoA + Malonyl-[acyl-carrier protein] (R01626, EC 2.3.1.39). Catalysed by [acyl-carrier-protein] S-malonyltransferase: fabD (SBG_1032).
  Apo-[acyl-carrier protein] => Acyl-carrier protein. CoA + Apo-[acyl-carrier protein] <=> Adenosine 3',5'-bisphosphate + Acyl-carrier protein (R01625, EC 2.7.8.7). Catalysed by holo-[acyl-carrier protein] synthase: acpS (SBG_2348); enterobactin synthetase component D / holo-[acyl-carrier protein] synthase: entD (SBG_0492).

## Other genes on the map
  acpP (SBG_1034): acyl carrier protein [K02078]
  sipF (SBG_2501): putative acyl carrier protein [K02078]

## Compounds on the reference map, across all species
Acetyl-CoA; D-Glucose; Malonyl-CoA; Acyl-carrier protein; alpha,alpha-Trehalose; Malonyl-[acyl-carrier protein]; Long-chain acyl-CoA; Apo-[acyl-carrier protein]; Long-chain acyl-[acyl-carrier protein]; Very-long-chain acyl-CoA; Glucose monomycolate; Very-long-chain alpha-carboxyacyl-CoA; Long-chain 3-oxoacyl-[acyl-carrier protein]; Long-chain (3R)-3-hydroxyacyl-[acyl-carrier protein]; Long-chain trans-2-enoyl-[acyl-carrier protein]; Very-long-chain acyl-[acyl-carrier protein]; Very-long-chain 3-oxoacyl-[acyl-carrier protein]; Very-long-chain (3R)-3-hydroxyacyl-[acyl-carrier protein]; Very-long-chain trans-2-enoyl-[acyl-carrier protein]; Ultra-long-chain mono-unsaturated acyl-[acyl-carrier protein]; Ultra-long-chain mono-unsaturated 3-oxo-fatty acyl-[acyl-carrier protein]; Ultra-long-chain mono-unsaturated (3R)-3-hydroxyacyl-[acyl-carrier protein]; Ultra-long-chain mono-unsaturated trans-2-enoyl-[acyl-carrier protein]; Ultra-long-chain di-unsaturated acyl-[acyl-carrier protein]; Ultra-long-chain di-unsaturated 3-oxo-fatty acyl-[acyl-carrier protein]; Ultra-long-chain di-unsaturated (3R)-3-hydroxyacyl-[acyl-carrier protein]; Ultra-long-chain di-unsaturated trans-2-enoyl-[acyl-carrier protein]; Meromycolic acid; Meromycoloyl-[acp Pks13]; Trehalose mycolic-beta-ketoester; Trehalose monomycolate; Trehalose dimycolate; Mycolic acid; mAGP

## Related pathways
  Fatty acid biosynthesis; Starch and sucrose metabolism
